Fatty acid beta-oxidation in Shewanella maritima

Class: Lipid metabolism. Proteins placed by automatic annotation (unreviewed entries).

Member: enoyl-CoA hydratase (EC 4.2.1.17); 3-hydroxyacyl-CoA dehydrogenase (EC 1.1.1.35); 3-hydroxybutyryl-CoA epimerase (EC 5.1.2.3). Genes: fadJ (EXU30_16505, A0A411PKQ0)
  a (3S)-3-hydroxyacyl-CoA = a (2E)-enoyl-CoA + H2O [RHEA:16105]
  a (3S)-3-hydroxyacyl-CoA + NAD(+) = a 3-oxoacyl-CoA + NADH + H(+) [RHEA:22432]
  a 4-saturated-(3S)-3-hydroxyacyl-CoA = a (3E)-enoyl-CoA + H2O [RHEA:20724]
  (3S)-3-hydroxybutanoyl-CoA = (3R)-3-hydroxybutanoyl-CoA [RHEA:21760]
Member: enoyl-CoA hydratase (EC 4.2.1.17); 3-hydroxyacyl-CoA dehydrogenase (EC 1.1.1.35); 3-hydroxybutyryl-CoA epimerase (EC 5.1.2.3); Delta(3)-Delta(2)-enoyl-CoA isomerase (EC 5.3.3.8). Genes: fadB (EXU30_10425, A0A411PHQ8)
  a (3S)-3-hydroxyacyl-CoA = a (2E)-enoyl-CoA + H2O [RHEA:16105]
  a (3S)-3-hydroxyacyl-CoA + NAD(+) = a 3-oxoacyl-CoA + NADH + H(+) [RHEA:22432]
  a 4-saturated-(3S)-3-hydroxyacyl-CoA = a (3E)-enoyl-CoA + H2O [RHEA:20724]
  (3S)-3-hydroxybutanoyl-CoA = (3R)-3-hydroxybutanoyl-CoA [RHEA:21760]
  a (3E)-enoyl-CoA = a 4-saturated (2E)-enoyl-CoA [RHEA:45228]
  a (3Z)-enoyl-CoA = a 4-saturated (2E)-enoyl-CoA [RHEA:45900]
Member: long-chain-acyl-CoA dehydrogenase (EC 1.3.8.8); medium-chain acyl-CoA dehydrogenase (EC 1.3.8.7). Genes: EXU30_20040 (A0A411PME2), EXU30_19940 (A0A411PME6)
  a long-chain 2,3-saturated fatty acyl-CoA + oxidized [electron-transfer flavoprotein] + H(+) = a long-chain (2E)-enoyl-CoA + reduced [electron-transfer flavoprotein] [RHEA:17721]
  a medium-chain 2,3-saturated fatty acyl-CoA + oxidized [electron-transfer flavoprotein] + H(+) = a medium-chain (2E)-enoyl-CoA + reduced [electron-transfer flavoprotein] [RHEA:14477]
Member: acetyl-CoA C-acyltransferase (EC 2.3.1.16). Genes: fadA (EXU30_10420, A0A411PHX8), fadI (EXU30_16500, A0A411PKR2)
  an acyl-CoA + acetyl-CoA = a 3-oxoacyl-CoA + CoA [RHEA:21564]
